A KEGG organism pathway
Organism: Massilia endophytica (Prokaryotes > Bacteria > Betaproteobacteria > Massilia)
Projected from a reference pathway through KEGG orthologs, so not all of it need apply to this organism.

Reactions:
- beta-D-Glucuronoside => D-Glucuronate. H2O + beta-D-Glucuronoside <=> D-Glucuronate + Alcohol (R01478, EC 3.2.1.31). Catalysed by beta-glucuronidase: LSQ66_19345.
- D-Glucuronolactone <=> D-Glucarate. D-Glucuronolactone + NAD+ + 2 H2O <=> D-Glucarate + NADH + H+ (R02957, EC 1.2.1.3). Catalysed by aldehyde dehydrogenase (NAD+): LSQ66_01920.
- D-Glucarate <=> 5-Dehydro-4-deoxy-D-glucarate. D-Glucarate <=> 5-Dehydro-4-deoxy-D-glucarate + H2O (R02752, EC 4.2.1.40). Catalysed by glucarate dehydratase: LSQ66_03640, gudD (LSQ66_19335).
- 5-Dehydro-4-deoxy-D-glucarate <=> 2,5-Dioxopentanoate. 5-Dehydro-4-deoxy-D-glucarate <=> 2,5-Dioxopentanoate + H2O + CO2 (R02279, EC 4.2.1.41). Catalysed by 5-dehydro-4-deoxyglucarate dehydratase: kdgD (LSQ66_18555).
- 2,5-Dioxopentanoate <=> 2-Oxoglutarate. 2,5-Dioxopentanoate + NADP+ + H2O <=> 2-Oxoglutarate + NADPH + H+ (R00264, EC 1.2.1.26, 1.2.1.3). Catalysed by aldehyde dehydrogenase (NAD+): LSQ66_01920; 2,5-dioxopentanoate dehydrogenase: LSQ66_11640, LSQ66_18560.
- D-Glucarate <=> 2-Dehydro-3-deoxy-D-glucarate. D-Glucarate <=> 2-Dehydro-3-deoxy-D-glucarate + H2O (R08056, EC 4.2.1.40). Catalysed by glucarate dehydratase: LSQ66_03640, gudD.
- D-Galacturonate => D-Galactaro-1,5-lactone. D-Galacturonate + NAD+ <=> D-Galactaro-1,5-lactone + NADH + H+ (R10841, EC 1.1.1.203). Catalysed by uronate dehydrogenase: LSQ66_11990, LSQ66_17595, LSQ66_19355.
- L-Arabinose <=> L-Arabinono-1,4-lactone. L-Arabinose + NAD+ <=> L-Arabinono-1,4-lactone + NADH + H+ (R01757, EC 1.1.1.376). Catalysed by L-arabinose 1-dehydrogenase: LSQ66_12000.
- L-Arabinonate <=> 2-Dehydro-3-deoxy-L-arabinonate. L-Arabinonate <=> 2-Dehydro-3-deoxy-L-arabinonate + H2O (R02522, EC 4.2.1.25). Catalysed by L-arabonate dehydrase: LSQ66_11650.
- D-Galactarate <=> 5-Dehydro-4-deoxy-D-glucarate. D-Galactarate <=> 5-Dehydro-4-deoxy-D-glucarate + H2O (R05608, EC 4.2.1.42). Catalysed by galactarate dehydratase: garD (LSQ66_17590).
- L-Arabinose <=> L-Arabinono-1,4-lactone. L-Arabinose + NADP+ <=> L-Arabinono-1,4-lactone + NADPH + H+ (R10787, EC 1.1.1.376). Catalysed by L-arabinose 1-dehydrogenase: LSQ66_12000.

This pathway is Ascorbate and aldarate metabolism - Massilia endophytica.
KEGG pathway meny00053
Class: Metabolism > Carbohydrate metabolism
